Lysosome - Strix uralensis (Ural owl)
KEGG pathway sura04142
Organism: Strix uralensis (Ural owl) (Eukaryotes > Animals > Birds > Strigiformes)
The steps and any description are KEGG's general ones. This genome's genes are matched to them by orthology.
Only part of this genome's gene assignments is listed here.
Class: Cellular Processes > Transport and catabolism

[Genes]
* PIKFYVE (141945220): 1-phosphatidylinositol-3-phosphate 5-kinase [K00921; EC 2.7.1.150]
* PPT1 (141954799): palmitoyl-protein thioesterase [K01074; EC 3.1.2.22]
* NAGPA (141950935): N-acetylglucosamine-1-phosphodiester alpha-N-acetylglucosaminidase [K01125; EC 3.1.4.45]
* GALNS (141948578): N-acetylgalactosamine-6-sulfatase [K01132; EC 3.1.6.4]
* ARSA (141943869): arylsulfatase A [K01134; EC 3.1.6.8]
* ARSB (141937614): arylsulfatase B [K01135; EC 3.1.6.12]
* IDS (141949248): iduronate 2-sulfatase [K01136; EC 3.1.6.13]
* GNS (141944239): N-acetylglucosamine-6-sulfatase [K01137; EC 3.1.6.14]
* DNASE2B (141946498): deoxyribonuclease II [K01158; EC 3.1.22.1]
* GLA (141949318): alpha-galactosidase [K01189; EC 3.2.1.22]
* MANBA (141942820): beta-mannosidase [K01192; EC 3.2.1.25]
* GUSB (141952635): beta-glucuronidase [K01195; EC 3.2.1.31]
* SPAM1 (141943683): hyaluronoglucosaminidase [K01197; EC 3.2.1.35]
* 141943684: hyaluronoglucosaminidase [K01197; EC 3.2.1.35]
* HYAL1 (141947622): hyaluronoglucosaminidase [K01197; EC 3.2.1.35]
* HYAL2 (141947888): hyaluronoglucosaminidase [K01197; EC 3.2.1.35]
* GALC (141943380): galactosylceramidase [K01202; EC 3.2.1.46]
* NAGA (141944443): alpha-N-acetylgalactosaminidase [K01204; EC 3.2.1.49]
* NAGLU (141953409): alpha-N-acetylglucosaminidase [K01205; EC 3.2.1.50]
* FUCA2 (141940911): alpha-L-fucosidase [K01206; EC 3.2.1.51]
* FUCA1 (141954616): alpha-L-fucosidase [K01206; EC 3.2.1.51]
* IDUA (141937445): L-iduronidase [K01217; EC 3.2.1.76]
* CTSC (141939811): cathepsin C [K01275; EC 3.4.14.1]
* TPP1 (141939961): tripeptidyl-peptidase I [K01279; EC 3.4.14.9]
* CTSB (141940453): cathepsin B [K01363; EC 3.4.22.1]
* 141935578: cathepsin L [K01365; EC 3.4.22.15]
* CTSL (141937961): cathepsin L [K01365; EC 3.4.22.15]
* CTSH (141948219): cathepsin H [K01366; EC 3.4.22.16]
* CTSS (141936207): cathepsin S [K01368; EC 3.4.22.27]
* LGMN (141943413): legumain [K01369; EC 3.4.22.34]
* CTSK (141936206): cathepsin K [K01371; EC 3.4.22.38]
* CTSD (141950058): cathepsin D [K01379; EC 3.4.23.5]
* 141943718: cathepsin E [K01382; EC 3.4.23.34]
* CTSE (141954226): cathepsin E [K01382; EC 3.4.23.34]
* AGA (141942668): N4-(beta-N-acetylglucosaminyl)-L-asparaginase [K01444; EC 3.5.1.26]
* SGSH (141952278): N-sulfoglucosamine sulfohydrolase [K01565; EC 3.10.1.1]
* ATP6V1H (141948579): V-type H+-transporting ATPase subunit H [K02144]
* 141936419: V-type H+-transporting ATPase subunit A [K02145; EC 7.1.2.2]
* ATP6V1A (141936634): V-type H+-transporting ATPase subunit A [K02145; EC 7.1.2.2]
* ATP6V0D1 (141948634): V-type H+-transporting ATPase subunit d [K02146]
* ATP6V0D2 (141949872): V-type H+-transporting ATPase subunit d [K02146]
* ATP6V1B2 (141935795): V-type H+-transporting ATPase subunit B [K02147]
* ATP6V1B1 (141942338): V-type H+-transporting ATPase subunit B [K02147]
* ATP6V1C2 (141940542): V-type H+-transporting ATPase subunit C [K02148]
* ATP6V1C1 (141950741): V-type H+-transporting ATPase subunit C [K02148]
* ATP6V1D (141943227): V-type H+-transporting ATPase subunit D [K02149]
* ATP6V1E1 (141944683): V-type H+-transporting ATPase subunit E [K02150]
* ATP6V1F (141943898): V-type H+-transporting ATPase subunit F [K02151]
* ATP6V1G3 (141946839): V-type H+-transporting ATPase subunit G [K02152]
* ATP6V1G1 (141953215): V-type H+-transporting ATPase subunit G [K02152]
* 141945999: V-type H+-transporting ATPase subunit e [K02153]
* ATP6V0E1 (141949989): V-type H+-transporting ATPase subunit e [K02153]
* ATP6V0A4 (141944731): V-type H+-transporting ATPase subunit a [K02154]
* TCIRG1 (141950427): V-type H+-transporting ATPase subunit a [K02154]
* ATP6V0A2 (141951092): V-type H+-transporting ATPase subunit a [K02154]
* ATP6V0A1 (141953407): V-type H+-transporting ATPase subunit a [K02154]
* ATP6V0C (141950926): V-type H+-transporting ATPase 16kDa proteolipid subunit [K02155]
* ATP6V0B (141946454): V-type H+-transporting ATPase 21kDa proteolipid subunit [K03661]
* LAMTOR3 (141942813): ragulator complex protein LAMTOR3 [K04370]
* CLTB (141949911): clathrin light chain B [K04645]
* CLTCL1 (141951187): clathrin heavy chain [K04646]
* CLTC (141952601): clathrin heavy chain [K04646]
* MCOLN1 (141937251): mucolipin 1 [K04992]
* MCOLN2 (141946506): mucolipin 2 [K04993]
* CLCN7 (141950888): chloride channel 7 [K05016]
* TLR3 (141942636): toll-like receptor 3 [K05401]
* ABCA5 (141951924): ATP-binding cassette, subfamily A (ABC1), member 5 [K05648]
* PLA2G15 (141948747): lysophospholipase III [K06129; EC 3.1.1.5]
* CD63 (141936750): CD63 antigen [K06497]
* LAMP1 (141939451): lysosomal-associated membrane protein 1/2 [K06528]
* LAMP2 (141949083): lysosomal-associated membrane protein 1/2 [K06528]
* IGF2R (141940999): insulin-like growth factor 2 receptor [K06564]
* MTOR (141953755): serine/threonine-protein kinase mTOR [K07203; EC 2.7.11.1]
* RPTOR (141952271): regulatory associated protein of mTOR [K07204]
* RAB7A (141947774): Ras-related protein Rab-7A [K07897; EC 3.6.5.2]
* 141943682: ADP-ribosylation factor-like protein 8 [K07955]
* ARL8B (141947756): ADP-ribosylation factor-like protein 8 [K07955]
* ARL8A (141954462): ADP-ribosylation factor-like protein 8 [K07955]
* GNPTAB (141944741): UDP-N-acetylglucosamine-lysosomal-enzyme [K08239; EC 2.7.8.17]
* MLST8 (141950832): target of rapamycin complex subunit LST8 [K08266]
* BLOC1S4 (141946602): biogenesis of lysosome-related organelles complex 1 subunit 4 [K08366]
* SNAP29 (141951173): synaptosomal-associated protein 29 [K08509]
* VAMP7 (141949306): vesicle-associated membrane protein 7 [K08515]
* CTSZ (141951694): cathepsin X [K08568; EC 3.4.18.1]
* MITF (141947721): microphthalmia-associated transcription factor [K09455]
* GNPTG (141951008): N-acetylglucosamine-1-phosphate transferase, gamma subunit [K10087]
* HGSNAT (141942869): heparan-alpha-glucosaminide N-acetyltransferase [K10532; EC 2.3.1.78]
* TELO2 (141950973): telomere length regulation protein [K11137]
* AP2A2 (141950361): AP-2 complex subunit alpha [K11824]
* AP2B1 (141952824): AP-2 complex subunit beta-1 [K11825]
* AP2M1 (141947474): AP-2 complex subunit mu-1 [K11826]
* AP2S1 (141938517): AP-2 complex subunit sigma-1 [K11827]
* SLC17A5 (141940647): MFS transporter, ACS family, solute carrier family 17 (sodium-dependent inorganic phosphate cotransporter), member 5 [K12301]
* ENTPD4 (141935834): ectonucleoside triphosphate diphosphohydrolase 4 [K12305; EC 3.6.1.6]
* GLB1 (141939372): beta-galactosidase [K12309; EC 3.2.1.23]
* CTBS (141946504): di-N-acetylchitobiase [K12310; EC 3.2.1.-]
* MAN2B1 (141938600): lysosomal alpha-mannosidase [K12311; EC 3.2.1.24]
* 141950996: lysosomal alpha-glucosidase [K12316; EC 3.2.1.20]
* GAA (141952275): lysosomal alpha-glucosidase [K12316; EC 3.2.1.20]
* ASAH1 (141942631): acid ceramidase [K12348; EC 3.5.1.23]
* SMPD1 (141939955): sphingomyelin phosphodiesterase [K12350; EC 3.1.4.12]
* CLN6 (141948358): ceroid-lipofuscinosis neuronal protein 6 [K12359]
* CLN8 (141940583): ceroid-lipofuscinosis neuronal protein 8 [K12360]
* 141945748: saposin [K12382]
* GM2A (141949812): ganglioside GM2 activator [K12383]
* SCARB2 (141942911): lysosome membrane protein 2 [K12384]
* CTNS (141952761): cystinosin [K12386]
* LAPTM4A (141940516): lysosomal-associated transmembrane protein [K12387]
* LAPTM4B (141950356): lysosomal-associated transmembrane protein [K12387]
* LAPTM5 (141954632): lysosomal-associated transmembrane protein [K12387]
* SORT1 (141954433): sortilin [K12388]
* CLN5 (141939541): ceroid-lipofuscinosis neuronal protein 5 [K12390]
* AP1G1 (141948925): AP-1 complex subunit gamma-1 [K12391]
* AP1B1 (141951368): AP-1 complex subunit beta-1 [K12392]
* AP1M1 (141935312): AP-1 complex subunit mu [K12393]
* AP1M2 (141937199): AP-1 complex subunit mu [K12393]
* AP1S2 (141939295): AP-1 complex subunit sigma 1/2 [K12394]
* AP1S3 (141947058): AP-1 complex subunit sigma-3 [K12395]
* AP3D1 (141935589): AP-3 complex subunit delta [K12396]
* AP3B1 (141937639): AP-3 complex subunit beta [K12397]
* AP3B2 (141948261): AP-3 complex subunit beta [K12397]
* AP3S1 (141938051): AP-3 complex subunit sigma [K12399]
* AP3S2 (141948282): AP-3 complex subunit sigma [K12399]
* AP4E1 (141948461): AP-4 complex subunit epsilon-1 [K12400]
* AP4B1 (141954480): AP-4 complex subunit beta-1 [K12401]
* AP4S1 (141943270): AP-4 complex subunit sigma-1 [K12403]
* GGA1 (141944529): ADP-ribosylation factor-binding protein GGA [K12404]
* GGA2 (141950810): ADP-ribosylation factor-binding protein GGA [K12404]
* GGA3 (141952077): ADP-ribosylation factor-binding protein GGA [K12404]
* CTSA (141951726): cathepsin A (carboxypeptidase C) [K13289; EC 3.4.16.5]
* NPC2 (141943320): Niemann-Pick C2 protein [K13443]
* TPCN2 (141950251): two pore calcium channel protein 2 [K14077]
* SLC36A4 (141939804): solute carrier family 36 (proton-coupled amino acid transporter) [K14209]
* 141949708: solute carrier family 36 (proton-coupled amino acid transporter) [K14209]
* ACP5 (141937215): tartrate-resistant acid phosphatase type 5 [K14379; EC 3.1.3.2]
* SLC15A3 (141950434): solute carrier family 15 (peptide/histidine transporter), member 3/4 [K14638]
* SLC15A4 (141951076): solute carrier family 15 (peptide/histidine transporter), member 3/4 [K14638]
* SLC38A9 (141937706): solute carrier family 38 (sodium-coupled neutral amino acid transporter), member 9 [K14995]
* SLC29A1 (141941169): solute carrier family 29 (equilibrative nucleoside transporter), member 1/2/3 [K15014]
* SLC29A3 (141945745): solute carrier family 29 (equilibrative nucleoside transporter), member 1/2/3 [K15014]
* 141949149: Ras-related GTP-binding protein A/B [K16185]
* RRAGD (141940708): Ras-related GTP-binding protein C/D [K16186]
* TPCN1 (141951146): two pore calcium channel protein 1 [K16896]
* VPS26B (141935151): vacuolar protein sorting-associated protein 26A/B [K18466]
* VPS26A (141945756): vacuolar protein sorting-associated protein 26A/B [K18466]
* 141951137: vacuolar protein sorting-associated protein 29 [K18467]
* VPS29 (141951170): vacuolar protein sorting-associated protein 29 [K18467]
* VPS35 (141948558): vacuolar protein sorting-associated protein 35 [K18468]
* AP5Z1 (141950528): AP-5 complex subunit zeta-1 [K19025]
* SPG11 (141948423): spatacsin [K19026]
* ZFYVE26 (141943222): zinc finger FYVE domain-containing protein 26 [K19027]
* LITAF (141950607): lipopolysaccharide-induced tumor necrosis factor-alpha factor [K19363]
* VPS13A (141938133): vacuolar protein sorting-associated protein 13A/C [K19525]
* VPS13C (141948392): vacuolar protein sorting-associated protein 13A/C [K19525]
* SNAPIN (141936253): SNARE-associated protein Snapin [K20002]
* OSBPL1A (141947943): oxysterol-binding protein-related protein 1/2 [K20174]
* OSBPL2 (141951803): oxysterol-binding protein-related protein 1/2 [K20174]
* VPS11 (141954892): vacuolar protein sorting-associated protein 11 [K20179]
* VPS16 (141942345): vacuolar protein sorting-associated protein 16 [K20180]
* VPS18 (141943121): vacuolar protein sorting-associated protein 18 [K20181]
* VPS33A (141951118): vacuolar protein sorting-associated protein 33A [K20182]
* VPS39 (141943148): Vam6/Vps39-like protein vacuolar protein sorting-associated protein 39 [K20183]
* VPS41 (141950763): vacuolar protein sorting-associated protein 41 [K20184]
* BLOC1S1 (141936757): biogenesis of lysosome-related organelles complex 1 subunit 1 [K20185]
* BLOC1S6 (141948479): biogenesis of lysosome-related organelles complex 1 subunit 6 [K20188]
* DTNBP1 (141944557): dysbindin [K20189]
* LAMTOR1 (141939925): ragulator complex protein LAMTOR1 [K20397]
* LAMTOR2 (141936271): ragulator complex protein LAMTOR2 [K20398]
* DEPTOR (141951211): DEP domain-containing mTOR-interacting protein [K20402]
* 141951689: DEP domain-containing mTOR-interacting protein [K20402]
* TTI1 (141951766): TELO2-interacting protein 1 [K20403]
* OSBPL3 (141940863): oxysterol-binding protein-related protein 3/6/7 [K20463]
* OSBPL6 (141945241): oxysterol-binding protein-related protein 3/6/7 [K20463]
* OSBPL7 (141953528): oxysterol-binding protein-related protein 3/6/7 [K20463]
* OSBPL5 (141950262): oxysterol-binding protein-related protein 5 [K20464]
* KXD1 (141935541): KxDL motif-containing protein 1 [K20818]
* BORCS5 (141944842): BLOC-1 related complex subunit 5 [K20819]
* BORCS7 (141946055): BLOC-1 related complex subunit 7 [K20821]
* FIG4 (141940776): phosphatidylinositol 3,5-bisphosphate 5-phosphatase [K22913; EC 3.1.3.-]
* PLEKHM1 (141953339): pleckstrin homology domain-containing family M member 1 [K23282]
* OSTM1 (141940762): osteopetrosis-associated transmembrane protein 1 (chloride channel 7 beta subunit) [K23863]
* DMXL1 (141938071): rabconnectin-3a [K24155]
* DMXL2 (141948460): rabconnectin-3a [K24155]
* ROGDI (141950838): protein rogdi [K24628]
* WDR7 (141938349): rabconnectin-3b [K24738]
* NCOA7 (141940841): nuclear receptor coactivator 7 [K25442]
* GPR155 (141945259): lysosomal cholesterol signaling protein [K28455]
